Pathway: Biosynthesis of various plant secondary metabolites - Treponema ruminis
KEGG pathway tri00999
Organism: Treponema ruminis (Prokaryotes > Bacteria > Spirochaetota > Treponema)
Derived from the reference map by orthology, which does not show that the pathway is active here.
Class: Metabolism > Biosynthesis of other secondary metabolites

## Reactions
L-Methionine => S-Adenosyl-L-methionine. Orthophosphate + Diphosphate + S-Adenosyl-L-methionine <=> ATP + L-Methionine + H2O (R00177, EC 2.5.1.6). Catalysed by S-adenosylmethionine synthetase: DYE50_00695.
cis-beta-D-Glucosyl-2-hydroxycinnamate => cis-2-Hydroxycinnamate. cis-beta-D-Glucosyl-2-hydroxycinnamate + H2O <=> cis-2-Hydroxycinnamate + D-Glucose (R04998, EC 3.2.1.21). Catalysed by beta-glucosidase: DYE50_08755, DYE50_11250.
3-Dehydroshikimate => 3,5-Dehydroshikimate. 3-Dehydroshikimate + NADP+ <=> 3,5-Dehydroshikimate + NADPH + H+ (R12885, EC 1.1.1.25). Catalysed by 3-dehydroquinate dehydratase / shikimate dehydrogenase: DYE50_02355.
